A KEGG organism pathway
Organism: Caldicellulosiruptor naganoensis (Prokaryotes > Bacteria > other Bacillota > Caldicellulosiruptor)
Projected from a reference pathway through KEGG orthologs, so not all of it need apply to this organism.
Only part of this genome's gene assignments is listed here.

Reaction sequence 1
1) 5-Phospho-alpha-D-ribose 1-diphosphate <=> 1-(5-Phospho-D-ribosyl)-ATP. 1-(5-Phospho-D-ribosyl)-ATP + Diphosphate <=> ATP + 5-Phospho-alpha-D-ribose 1-diphosphate (R01071, EC 2.4.2.17). Catalysed by ATP phosphoribosyltransferase: hisG (OTJ99_001237).
2) 1-(5-Phospho-D-ribosyl)-ATP => Phosphoribosyl-AMP. 1-(5-Phospho-D-ribosyl)-ATP + H2O <=> Phosphoribosyl-AMP + Diphosphate (R04035, EC 3.6.1.31). Catalysed by phosphoribosyl-AMP cyclohydrolase / phosphoribosyl-ATP pyrophosphohydrolase: hisIE (OTJ99_001244).
3) Phosphoribosyl-AMP => 5-(5-Phospho-D-ribosylaminoformimino)-1-(5-phosphoribosyl)-imidazole-4-carboxamide. Phosphoribosyl-AMP + H2O <=> 5-(5-Phospho-D-ribosylaminoformimino)-1-(5-phosphoribosyl)-imidazole-4-carboxamide (R04037, EC 3.5.4.19). Catalysed by phosphoribosyl-AMP cyclohydrolase / phosphoribosyl-ATP pyrophosphohydrolase: hisIE.
4) 5-(5-Phospho-D-ribosylaminoformimino)-1-(5-phosphoribosyl)-imidazole-4-carboxamide <=> N-(5'-Phospho-D-1'-ribulosylformimino)-5-amino-1-(5''-phospho-D-ribosyl)-4-imidazolecarboxamide (R04640, EC 5.3.1.16). Catalysed by phosphoribosylformimino-5-aminoimidazole carboxamide ribotide isomerase: hisA (OTJ99_001242).
5) N-(5'-Phospho-D-1'-ribulosylformimino)-5-amino-1-(5''-phospho-D-ribosyl)-4-imidazolecarboxamide => D-erythro-1-(Imidazol-4-yl)glycerol 3-phosphate. N-(5'-Phospho-D-1'-ribulosylformimino)-5-amino-1-(5''-phospho-D-ribosyl)-4-imidazolecarboxamide + L-Glutamine <=> D-erythro-1-(Imidazol-4-yl)glycerol 3-phosphate + 1-(5'-Phosphoribosyl)-5-amino-4-imidazolecarboxamide + L-Glutamate (R04558, EC 4.3.2.10). Catalysed by imidazole glycerol-phosphate synthase subunit HisF: hisF (OTJ99_001243); imidazole glycerol-phosphate synthase subunit HisH: hisH (OTJ99_001241).
6) D-erythro-1-(Imidazol-4-yl)glycerol 3-phosphate => 3-(Imidazol-4-yl)-2-oxopropyl phosphate. D-erythro-1-(Imidazol-4-yl)glycerol 3-phosphate <=> 3-(Imidazol-4-yl)-2-oxopropyl phosphate + H2O (R03457, EC 4.2.1.19). Catalysed by imidazoleglycerol-phosphate dehydratase: hisB (OTJ99_001240).
7) 3-(Imidazol-4-yl)-2-oxopropyl phosphate <=> L-Histidinol phosphate. L-Histidinol phosphate + 2-Oxoglutarate <=> 3-(Imidazol-4-yl)-2-oxopropyl phosphate + L-Glutamate (R03243, EC 2.6.1.9). Catalysed by histidinol-phosphate aminotransferase: hisC (OTJ99_001239), hisC (OTJ99_001843).
8) L-Histidinol phosphate => L-Histidinol. L-Histidinol phosphate + H2O <=> L-Histidinol + Orthophosphate (R03013, EC 3.1.3.15). Catalysed by histidinol-phosphatase (PHP family): OTJ99_001017.
9) L-Histidinol => L-Histidinal. L-Histidinol + NAD+ <=> L-Histidinal + NADH + H+ (R03012, EC 1.1.1.23). Catalysed by histidinol dehydrogenase: hisD (OTJ99_001238).
10) L-Histidinal => L-Histidine. L-Histidinal + H2O + NAD+ <=> L-Histidine + NADH + H+ (R01163, EC 1.1.1.23). Catalysed by histidinol dehydrogenase: hisD.

The pathway described above: Histidine metabolism - Caldicellulosiruptor naganoensis
KEGG pathway cnag00340
Class: Metabolism > Amino acid metabolism

Modules complete in this genome
* Histidine biosynthesis, PRPP => histidine (M00026)
